A KEGG organism pathway
Organism: Methylobacterium currus (Prokaryotes > Bacteria > Alphaproteobacteria > Methylobacterium)
Derived from the reference map by orthology, which does not show that the pathway is active here.

## Genes
* DA075_32110: DNA mismatch repair protein MutS [K03555]
* DA075_14815: DNA mismatch repair endonuclease MutL [K03572]
* DA075_27615: ATP-dependent DNA helicase [K03657; EC 5.6.2.4]
* DA075_17345: exonuclease VII large subunit [K03601; EC 3.1.11.6]
* DA075_22470: exodeoxyribonuclease VII large subunit [K03601; EC 3.1.11.6]
* DA075_26855: exodeoxyribonuclease VII small subunit [K03602; EC 3.1.11.6]
* recJ (DA075_14935): single-stranded-DNA-specific exonuclease RecJ [K07462; EC 3.1.-.-]
* DA075_26610: single-stranded DNA-binding protein [K03111]
* DA075_02595: DNA polymerase III subunit alpha [K02337; EC 2.7.7.7]
* DA075_00010: DNA polymerase III subunit beta [K02338; EC 2.7.7.7]
* DA075_28850: DNA polymerase III subunit gamma/tau [K02343; EC 2.7.7.7]
* holA (DA075_12590): DNA polymerase III subunit delta [K02340; EC 2.7.7.7]
* DA075_06745: DNA polymerase III subunit delta' [K02341; EC 2.7.7.7]
* DA075_12330: DNA polymerase III subunit epsilon [K02342; EC 2.7.7.7]
* DA075_12620: 3'-5' exonuclease [K02342; EC 2.7.7.7]
* DA075_19890: DNA polymerase III subunit epsilon [K02342; EC 2.7.7.7]
* DA075_23545: DNA polymerase III [K02342; EC 2.7.7.7]
* DA075_04215: DNA polymerase III subunit chi [K02339; EC 2.7.7.7]
* DA075_23550: NAD-dependent DNA ligase LigA [K01972; EC 6.5.1.2]

Name of this pathway: Mismatch repair - Methylobacterium currus
KEGG pathway mee03430
Class: Genetic Information Processing > Replication and repair
